adenosine nucleotides degradation II in Ectocarpus crouaniorum
Subsystem of 16bestgem Ectocarpus crouaniorum 2c MALE, a genome-scale metabolic model of Ectocarpus crouaniorum. It holds 4 reactions and 22 genes.

reaction | equation | compartment | EC | gene rule | PMID
AMP-DEPHOSPHORYLATION-RXN: Adenosine 5'-monophosphate phosphohydrolase | AMP + H2O → adenosine + phosphate | cytosol | - | (E_crouaniorum_2c_M_contig20_5811_1) or (E_crouaniorum_2c_M_contig1_509_1) or (E_crouaniorum_2c_M_contig6_15572_1) or (E_crouaniorum_2c_M_contig18_4281_1) or (E_crouaniorum_2c_M_contig86_17173_1) or (E_crouaniorum_2c_M_contig14_2689_1) or (E_crouaniorum_2c_M_contig65_15984_1) or (E_crouaniorum_2c_M_contig7_16485_1) or (E_crouaniorum_2c_M_contig51_14555_1 and E_crouaniorum_2c_M_contig1_392_1) or (E_crouaniorum_2c_M_contig31_9678_1) | -
ADENODEAMIN-RXN: adenosine deaminase | adenosine + H2O + H+ → inosine + ammonium | cytosol | - | (E_crouaniorum_2c_M_contig34_10518_1) or (E_crouaniorum_2c_M_contig25_7501_1) or (E_crouaniorum_2c_M_contig2_5689_1) or (E_crouaniorum_2c_M_contig39_11475_1 and E_crouaniorum_2c_M_contig25_7501_1) or (E_crouaniorum_2c_M_contig39_11475_1) or (E_crouaniorum_2c_M_contig16_3515_1) or (E_crouaniorum_2c_M_contig10_992_1) or (E_crouaniorum_2c_M_contig1_286_1) | -
RXN-7682: Xanthine:NAD+ oxidoreductase | hypoxanthine + NAD+ + H2O → xanthine + NADH + H+ | cytosol | - | (E_crouaniorum_2c_M_contig12_2199_1 and E_crouaniorum_2c_M_contig12_2198_1) or (E_crouaniorum_2c_M_contig12_2197_1) or (E_crouaniorum_2c_M_contig4_11960_1) | -
RXN0-901: xanthine:NAD+ oxidoreductase | xanthine + NAD+ + H2O ⇌ urate + NADH + H+ | cytosol | - | (E_crouaniorum_2c_M_contig12_2197_1) or (E_crouaniorum_2c_M_contig12_2199_1 and E_crouaniorum_2c_M_contig12_2198_1) or (E_crouaniorum_2c_M_contig4_11960_1) | -

Genes: E_crouaniorum_2c_M_contig34_10518_1, E_crouaniorum_2c_M_contig25_7501_1, E_crouaniorum_2c_M_contig2_5689_1, E_crouaniorum_2c_M_contig39_11475_1, E_crouaniorum_2c_M_contig16_3515_1, E_crouaniorum_2c_M_contig10_992_1, E_crouaniorum_2c_M_contig1_286_1, E_crouaniorum_2c_M_contig20_5811_1, E_crouaniorum_2c_M_contig1_509_1, E_crouaniorum_2c_M_contig6_15572_1, E_crouaniorum_2c_M_contig18_4281_1, E_crouaniorum_2c_M_contig86_17173_1, E_crouaniorum_2c_M_contig14_2689_1, E_crouaniorum_2c_M_contig65_15984_1, E_crouaniorum_2c_M_contig7_16485_1, E_crouaniorum_2c_M_contig51_14555_1, E_crouaniorum_2c_M_contig1_392_1, E_crouaniorum_2c_M_contig31_9678_1, E_crouaniorum_2c_M_contig12_2199_1, E_crouaniorum_2c_M_contig12_2198_1, E_crouaniorum_2c_M_contig12_2197_1, E_crouaniorum_2c_M_contig4_11960_1